A KEGG organism pathway
Organism: Microbulbifer thermotolerans (Prokaryotes > Bacteria > other Gammaproteobacteria > Microbulbifer)
Derived from the reference map by orthology, which does not show that the pathway is active here.

Genes
  rpsA (A3224_06925): 30S ribosomal protein S1 [K02945]
  A3224_06130: 30S ribosomal protein S2 [K02967]
  A3224_02480: 30S ribosomal protein S3 [K02982]
  A3224_02565: 30S ribosomal protein S4 [K02986]
  A3224_02535: 30S ribosomal protein S5 [K02988]
  A3224_01415: 30S ribosomal protein S6 [K02990]
  A3224_02425: 30S ribosomal protein S7 [K02992]
  A3224_02520: 30S ribosomal protein S8 [K02994]
  A3224_05105: 30S ribosomal protein S9 [K02996]
  rpsJ (A3224_02445): 30S ribosomal protein S10 [K02946]
  A3224_02560: 30S ribosomal protein S11 [K02948]
  A3224_02420: 30S ribosomal protein S12 [K02950]
  A3224_02555: 30S ribosomal protein S13 [K02952]
  A3224_02515: 30S ribosomal protein S14 [K02954]
  A3224_04065: 30S ribosomal protein S15 [K02956]
  rpsP (A3224_06220): 30S ribosomal protein S16 [K02959]
  A3224_02495: 30S ribosomal protein S17 [K02961]
  rpsR (A3224_01420): 30S ribosomal protein S18 [K02963]
  A3224_02470: 30S ribosomal protein S19 [K02965]
  A3224_02685: 30S ribosomal protein S20 [K02968]
  rpsU (A3224_01970): 30S ribosomal protein S21 [K02970]
  A3224_02395: 50S ribosomal protein L1 [K02863]
  A3224_02465: 50S ribosomal protein L2 [K02886]
  A3224_02450: 50S ribosomal protein L3 [K02906]
  rplD (A3224_02455): 50S ribosomal protein L4 [K02926]
  A3224_02510: 50S ribosomal protein L5 [K02931]
  A3224_02525: 50S ribosomal protein L6 [K02933]
  rplL (A3224_02405): 50S ribosomal protein L7/L12 [K02935]
  rplI (A3224_01430): 50S ribosomal protein L9 [K02939]
  A3224_02400: 50S ribosomal protein L10 [K02864]
  A3224_02390: 50S ribosomal protein L11 [K02867]
  A3224_05100: 50S ribosomal protein L13 [K02871]
  A3224_02500: 50S ribosomal protein L14 [K02874]
  A3224_02545: 50S ribosomal protein L15 [K02876]
  A3224_02485: 50S ribosomal protein L16 [K02878]
  rplQ (A3224_02575): 50S ribosomal protein L17 [K02879]
  A3224_02530: 50S ribosomal protein L18 [K02881]
  A3224_06235: 50S ribosomal protein L19 [K02884]
  rplT (A3224_06995): 50S ribosomal protein L20 [K02887]
  rplU (A3224_02660): 50S ribosomal protein L21 [K02888]
  A3224_02475: 50S ribosomal protein L22 [K02890]
  rplW (A3224_02460): 50S ribosomal protein L23 [K02892]
  rplX (A3224_02505): 50S ribosomal protein L24 [K02895]
  A3224_04850: 50S ribosomal protein L25/general stress protein Ctc [K02897]
  rpmA (A3224_02665): 50S ribosomal protein L27 [K02899]
  rpmB (A3224_15820): 50S ribosomal protein L28 [K02902]
  A3224_02490: 50S ribosomal protein L29 [K02904]
  rpmD (A3224_02540): 50S ribosomal protein L30 [K02907]
  rpmE (A3224_15685): 50S ribosomal protein L31 [K02909]
  rpmF (A3224_07755): 50S ribosomal protein L32 [K02911]
  rpmG (A3224_15815): 50S ribosomal protein L33 [K02913]
  rpmH (A3224_16365): 50S ribosomal protein L34 [K02914]
  A3224_06990: 50S ribosomal protein L35 [K02916]
  A3224_02840: 16S ribosomal RNA [K01977]
  A3224_02280: 16S ribosomal RNA [K01977]
  A3224_09980: 16S ribosomal RNA [K01977]
  A3224_02295: 23S ribosomal RNA [K01980]
  A3224_02855: 23S ribosomal RNA [K01980]
  A3224_09965: 23S ribosomal RNA [K01980]
  rrf (A3224_02860): 5S ribosomal RNA [K01985]
  rrf (A3224_09960): 5S ribosomal RNA [K01985]
  rrf (A3224_02300): 5S ribosomal RNA [K01985]

Name of this pathway: Ribosome - Microbulbifer thermotolerans
KEGG pathway mthd03010
Class: Genetic Information Processing > Translation
